Organism: Algorimicrobium echini. Proteins placed by automatic annotation (unreviewed entries).

Sub-pathway: L-glutamate 5-semialdehyde from L-glutamate
Step 1 of 2: glutamate 5-kinase (EC 2.7.2.11). Genes: proB (SAMN04487989_10113, A0A1I4YHS4)
  L-glutamate + ATP = L-glutamyl 5-phosphate + ADP [RHEA:14877]
Step 2 of 2: glutamate-5-semialdehyde dehydrogenase (EC 1.2.1.41). Genes: proA (SAMN04487989_10114, A0A1I4YHU7)
  L-glutamate 5-semialdehyde + phosphate + NADP(+) = L-glutamyl 5-phosphate + NADPH + H(+) [RHEA:19541]

Sub-pathway: L-proline from L-glutamate 5-semialdehyde
Step 1 of 1: pyrroline-5-carboxylate reductase (EC 1.5.1.2). Genes: proC (SAMN04487989_10112, A0A1I4YHN8)
  L-proline + NAD(+) = (S)-1-pyrroline-5-carboxylate + NADH + 2 H(+) [RHEA:14105]
  L-proline + NADP(+) = (S)-1-pyrroline-5-carboxylate + NADPH + 2 H(+) [RHEA:14109]

Not placed at a step:
Other members. Genes: SAMN04487989_104208 (A0A1I5C4V5)

Pathway: L-proline biosynthesis (amino-acid biosynthesis) in Algorimicrobium echini.
